# Acarbose and validamycin biosynthesis - Chryseolinea soli
KEGG pathway chk00525
Organism: Chryseolinea soli (Prokaryotes > Bacteria > Bacteroidota > Chryseolinea)
The steps and any description are KEGG's general ones. This genome's genes are matched to them by orthology.
Class: Metabolism > Biosynthesis of other secondary metabolites

[Reactions]
  D-Glucose 1-phosphate => dTDP-glucose. dTTP + D-Glucose 1-phosphate <=> Diphosphate + dTDP-glucose (R02328, EC 2.7.7.24). Catalysed by glucose-1-phosphate thymidylyltransferase: rfbA (D4L85_07980), D4L85_11740.
  dTDP-glucose => dTDP-4-oxo-6-deoxy-D-glucose. dTDP-glucose <=> dTDP-4-oxo-6-deoxy-D-glucose + H2O (R06513, EC 4.2.1.46). Catalysed by dTDP-glucose 4,6-dehydratase: rfbB (D4L85_07985), D4L85_07990.
